Organism: Brevefilum fermentans, genome GCF_900184705.1 (Chloroflexota); 2 of 9 orthologous groups of one pathway present.

- UbiA, 4-hydroxybenzoate polyprenyltransferase (COG0382; EC 2.5.1.39): CFX1CAM_RS03675 (WP_157891675.1, 300 aa), CFX1CAM_RS08305 (WP_087862577.1, 292 aa)
- UbiG, 2-polyprenyl-6-hydroxyphenol methylase (COG2227; EC 2.1.1.222): CFX1CAM_RS00730 (WP_087861168.1, 248 aa), CFX1CAM_RS01005 (WP_087861218.1, 254 aa), CFX1CAM_RS01325 (WP_087861280.1, 253 aa), CFX1CAM_RS09385 (WP_157891829.1, 245 aa), CFX1CAM_RS10530 (WP_087862988.1, 293 aa), CFX1CAM_RS10670 (WP_087863022.1, 318 aa), CFX1CAM_RS10915 (WP_157891873.1, 201 aa)
Not found in this genome: UbiC (COG3161), UbiD (COG0043), UbiX (COG0163), UbiH (COG0654), AarF (COG0661), COQ7 (COG2941), COQ4 (COG5031)

Pathway or system: Ubiquinone biosynthesis.
